# Glycosaminoglycan biosynthesis - chondroitin sulfate / dermatan sulfate - Aythya fuligula (tufted duck)
KEGG pathway aful00532
Organism: Aythya fuligula (tufted duck) (Eukaryotes > Animals > Birds > Anseriformes)
Projected from a reference pathway through KEGG orthologs, so not all of it need apply to this organism.
Class: Metabolism > Glycan biosynthesis and metabolism

Glycosaminoglycans (GAGs) are linear polysaccharide chains consisting of repeating disaccharide units and form proteglycans by covalently attaching to their core proteins. Chondroitin sulfate (CS) is a glycosaminoglycan with the disaccharide unit of beta-D-galactosamine (GalNAc) and beta-D-glucuronic acid (GlcA), and often modified with ester-linked sulfate at certain positions. Dermatan sulfate (DS) is a modified form of CS, in which a portion of D-glucuronate residues is epimerized to L-iduronates (IdoA). CS and DS are linked to serine residues in core proteins via a linkage tetrasaccharide formed by the transfer of xylose and three more residues. The assembly process of CS is initiated by transferring GalNAc residue to the linkage tetrasaccharide. The polymerization is catalyzed by bifunctional enzymes (chondroitin synthases) possessing both beta 1,3 glucuronosyltransferase and beta 1,4 N-acetylgalactosaminyltransferase activities. Chondroitin polymerization also requires the action of the chondroitin polymerizing factor. There are various O-sulfation patterns in CS and DS, where 4-O sulfation and 6-O sulfation of GalNAc and 2-O-sulfation of the uronic acids (GlcA / IdoA) are mainly found.

## Glycosaminoglycan biosynthesis, linkage tetrasaccharide (module M00057, complete in this genome)
1) [Protein]-L-serine => (Xyl)1 (Ser)1. UDP-D-xylose + [Protein]-L-serine <=> UDP + G00154 (R05925, EC 2.4.2.26). Catalysed by protein xylosyltransferase: XYLT1 (116495159), XYLT2 (116496653).
2) (Xyl)1 (Ser)1 => (Gal)1 (Xyl)1 (Ser)1. UDP-D-galactose + G00154 <=> UDP + G00155 (R05926, EC 2.4.1.133). Catalysed by xylosylprotein 4-beta-galactosyltransferase: B4GALT7 (116494966).
3) (Gal)1 (Xyl)1 (Ser)1 => (Gal)2 (Xyl)1 (Ser)1. UDP-D-galactose + G00155 <=> UDP + G00156 (R05927, EC 2.4.1.134). Catalysed by galactosylxylosylprotein 3-beta-galactosyltransferase: B3GALT6 (116497597).
4) (Gal)2 (Xyl)1 (Ser)1 => (Gal)2 (GlcA)1 (Xyl)1 (Ser)1. UDP-D-glucuronate + G00156 <=> UDP + G00157 (R05928, EC 2.4.1.135). Catalysed by galactosylgalactosylxylosylprotein 3-beta-glucuronosyltransferase 3: B3GAT3 (116501695).

## Glycosaminoglycan biosynthesis, chondroitin sulfate backbone (module M00058, complete in this genome)
1) (Gal)2 (GlcA)1 (Xyl)1 (Ser)1 => (Gal)2 (GalNAc)1 (GlcA)1 (Xyl)1 (Ser)1. UDP-N-acetyl-D-galactosamine + G00157 <=> UDP + G00158 (R05929, EC 2.4.1.174). Catalysed by chondroitin sulfate N-acetylgalactosaminyltransferase 1/2: CSGALNACT1 (116489274), CSGALNACT2 (116491372).
2) (Gal)2 (GalNAc)1 (GlcA)1 (Xyl)1 (Ser)1 => (Gal)2 (GalNAc)1 (GlcA)2 (Xyl)1 (Ser)1. UDP-D-glucuronate + G00158 <=> UDP + G00159 (R05931, EC 2.4.1.226). Catalysed by chondroitin polymerizing factor: CHPF (116490970); chondroitin polymerizing factor 2: CHPF2 (116486183); chondroitin sulfate synthase: CHSY1 (116493686), CHSY3 (116501037).
3) (Gal)2 (GalNAc)1 (GlcA)2 (Xyl)1 (Ser)1 => (Gal)2 (GalNAc)2 (GlcA)2 (Xyl)1 (Ser)1. UDP-N-acetyl-D-galactosamine + G00159 <=> UDP + G00160 (R05932, EC 2.4.1.175). Catalysed by chondroitin polymerizing factor: CHPF; chondroitin sulfate synthase: CHSY1, CHSY3.

## Further reactions
* Chondroitin <=> Dermatan (R04104, EC 5.1.3.19). Catalysed by chondroitin-glucuronate 5-epimerase: DSE (116488280), DSEL (116486495).

## Other genes on the map
* CHST11 (116493350): carbohydrate sulfotransferase 11 isoform X1 [K01017; EC 2.8.2.5]
* CHST12 (116495233): carbohydrate sulfotransferase 12 [K04742; EC 2.8.2.5]
* CHST13 (116493063): carbohydrate sulfotransferase 13 [K07779; EC 2.8.2.5]
* CHST3 (116491075): carbohydrate sulfotransferase 3 [K01020; EC 2.8.2.17]
* CHST7 (116501174): carbohydrate sulfotransferase 7 [K04743; EC 2.8.2.17]
* CHST15 (116491465): carbohydrate sulfotransferase 15 [K08106; EC 2.8.2.33]
* UST (116487632): uronyl 2-sulfotransferase isoform X1 [K03193; EC 2.8.2.-]
* CHST14 (116489494): carbohydrate sulfotransferase 14 [K08105; EC 2.8.2.35]

## Modules complete in this genome
* Glycosaminoglycan biosynthesis, linkage tetrasaccharide (M00057)
* Glycosaminoglycan biosynthesis, chondroitin sulfate backbone (M00058)
